Organism: Lynx pardinus. Proteins placed by automatic annotation (unreviewed entries).

Sub-pathway: CTP from UDP
Step 2 of 2: CTP synthase (glutamine hydrolyzing) (EC 6.3.4.2). Genes: LYPA_23C010991 (A0A485ML86), LYPA_23C007720 (A0A485P4I2)
  UTP + L-glutamine + ATP + H2O = CTP + L-glutamate + ADP + phosphate + 2 H(+) [RHEA:26426]

Pathway: CTP biosynthesis via de novo pathway (pyrimidine metabolism) in Lynx pardinus.
